COP1: predicted functional interactions
Reactome functional interaction network. Organism: Homo sapiens.

COP1 has a predicted functional interaction (classifier score) with TRIB1 (0.91), TRIB2 (0.91), TRIB3 (0.91).